# Nutrient uptake > nitrogen assimilation > systemic nitrogen signalling > signalling polypeptide (CEP)

Organism: Vanilla planifolia
Source: MapMan bin assignment (PLAZA 5.0)

Genes assigned to this bin (1):
- HPP92_004110

Identifier: 25.1.1.1
Parent bin: Nutrient uptake > nitrogen assimilation > systemic nitrogen signalling
